A KEGG organism pathway
Organism: Companilactobacillus allii (Prokaryotes > Bacteria > Bacilli > Companilactobacillus)
The steps and any description are KEGG's general ones. This genome's genes are matched to them by orthology.
Only part of this genome's gene assignments is listed here.

[Reactions]
D-Glyceraldehyde 3-phosphate <=> Glycerone phosphate (R01015, EC 5.3.1.1). Catalysed by triosephosphate isomerase (TIM): BTM29_07200.
D-Glyceraldehyde 3-phosphate + Glycerone phosphate => D-Fructose 1,6-bisphosphate. D-Fructose 1,6-bisphosphate <=> Glycerone phosphate + D-Glyceraldehyde 3-phosphate (R01068, EC 4.1.2.13). Catalysed by fructose-bisphosphate aldolase, class II: BTM29_02085.
D-Erythrose 4-phosphate + Glycerone phosphate => Sedoheptulose 1,7-bisphosphate. Sedoheptulose 1,7-bisphosphate <=> Glycerone phosphate + D-Erythrose 4-phosphate (R01829, EC 4.1.2.13). Catalysed by fructose-bisphosphate aldolase, class II: BTM29_02085.
Pyruvate => Phosphoenolpyruvate. ATP + Pyruvate + Orthophosphate <=> AMP + Phosphoenolpyruvate + Diphosphate (R00206, EC 2.7.9.1). Catalysed by pyruvate, orthophosphate dikinase: BTM29_04140.

The pathway described above: Carbon fixation in photosynthetic organisms - Companilactobacillus allii
KEGG pathway lalw00710
Class: Metabolism > Energy metabolism
